Pathway: Folate transport and metabolism - Bordetella bronchiseptica S798
KEGG pathway bbx04981
Organism: Bordetella bronchiseptica S798 (Prokaryotes > Bacteria > Betaproteobacteria > Bordetella)
Derived from the reference map by orthology, which does not show that the pathway is active here.
Class: Organismal Systems > Digestive system

Genes:
  folA (BBS798_0844): dihydrofolate reductase [K00287; EC 1.5.1.3]
  metH (BBS798_4233): B12-dependent methionine synthase [K00548; EC 2.1.1.13]
  thyA (BBS798_0845): thymidylate synthase [K00560; EC 2.1.1.45]
  glyA (BBS798_0686): serine hydroxymethyl transferase [K00600; EC 2.1.2.1]
  glyA (BBS798_4125): serine hydroxymethyltransferase [K00600; EC 2.1.2.1]
  BBS798_0200: 5-formyltetrahydrofolate cyclo-ligase [K01934; EC 6.3.3.2]
